L-kynurenine degradation in Adineta ricciae

Class: Amino-acid degradation. Proteins placed by automatic annotation (unreviewed entries).

Sub-pathway: L-alanine and anthranilate from L-kynurenine
Step 1 of 1: kynureninase (EC 3.7.1.3). Genes: KYNU (XAT740_LOCUS24443, A0A814XFJ7), KYNU (XAT740_LOCUS24501, A0A815BDX3)
  3-hydroxy-L-kynurenine + H2O = 3-hydroxyanthranilate + L-alanine + H(+) [RHEA:25143]
  L-kynurenine + H2O = anthranilate + L-alanine + H(+) [RHEA:16813]

Not placed at a step:
Other members. Genes: XAT740_LOCUS4835 (A0A813VJJ0), XAT740_LOCUS6070 (A0A814XB17)
